Organism: Heyndrickxia camelliae. Proteins placed by automatic annotation (unreviewed entries).

Member: coproporphyrinogen III oxidase (coproporphyrin-forming) (EC 1.3.3.15). Genes: CWO92_13875 (A0A2N3LIL0)
  coproporphyrinogen III + 3 O2 = coproporphyrin III + 3 H2O2 [RHEA:43436]
Member: coproporphyrin ferrochelatase (EC 4.99.1.9). Genes: hemH (CWO92_01100, A0A2N3LQ47)
  Fe-coproporphyrin III + 2 H(+) = coproporphyrin III + Fe(2+) [RHEA:49572]

Pathway: protoheme biosynthesis (porphyrin-containing compound metabolism) in Heyndrickxia camelliae.
